5-methoxycarbonylmethyl-2-thiouridine-tRNA biosynthesis in Meyerozyma guilliermondii ATCC 6260

Class: tRNA modification. Proteins placed by automatic annotation (unreviewed entries).

Other members. Genes: PGUG_00059 (A5D9V4), PGUG_02498 (A5DGU7), PGUG_03229 (A5DIX8), PGUG_04103 (A5DLF2), PGUG_04171 (A5DLM0)
